Organism: Desulfocicer vacuolatum DSM 3385. Proteins placed by automatic annotation (unreviewed entries).

Member: glycerol-3-phosphate dehydrogenase [NAD(P)(+)] (EC 1.1.1.94); glycerol-3-phosphate dehydrogenase (NAD(+)) (EC 1.1.1.8). Genes: gpsA (SAMN02746065_101208, A0A1W1YN61)
  sn-glycerol 3-phosphate + NAD(+) = dihydroxyacetone phosphate + NADH + H(+) [RHEA:11092]
  sn-glycerol 3-phosphate + NADP(+) = dihydroxyacetone phosphate + NADPH + H(+) [RHEA:11096]

Pathway: glycerophospholipid metabolism (membrane lipid metabolism) in Desulfocicer vacuolatum DSM 3385.
